FMN biosynthesis in Mesorhizobium tianshanense

Class: Cofactor biosynthesis. Proteins placed by automatic annotation (unreviewed entries).

Sub-pathway: FMN from riboflavin (ATP route)
Step 1 of 1: riboflavin kinase (EC 2.7.1.26); FAD synthase (EC 2.7.7.2). Genes: IQ26_06530 (A0A562MSC9)
  riboflavin + ATP = FMN + ADP + H(+) [RHEA:14357]
  FMN + ATP + H(+) = FAD + diphosphate [RHEA:17237]
